# Cell cycle organisation > mitosis and meiosis > chromatin condensation > condensin II complex > component CAP-G2

Organism: Secale cereale
Source: MapMan bin assignment (PLAZA 5.0)

Genes assigned to this bin (3):
- GWHGASIY018907
- GWHGASIY023045
- GWHGASIY000714

Identifier: 13.3.1.3.2
Parent bin: Cell cycle organisation > mitosis and meiosis > chromatin condensation > condensin II complex
